Organism: Pontibacter arcticus. Proteins placed by automatic annotation (unreviewed entries).

Member: glycerol-3-phosphate dehydrogenase [NAD(P)(+)] (EC 1.1.1.94); glycerol-3-phosphate dehydrogenase (NAD(+)) (EC 1.1.1.8). Genes: gpsA (DP923_08335, A0A364RG30)
  sn-glycerol 3-phosphate + NAD(+) = dihydroxyacetone phosphate + NADH + H(+) [RHEA:11092]
  sn-glycerol 3-phosphate + NADP(+) = dihydroxyacetone phosphate + NADPH + H(+) [RHEA:11096]

Pathway: glycerophospholipid metabolism (membrane lipid metabolism) in Pontibacter arcticus.
